# Carbohydrate metabolism > sucrose metabolism > biosynthesis > cytosolic phosphoglucose isomerase

Organism: Oryza sativa Kitaake
Source: MapMan bin assignment (PLAZA 5.0)

Genes assigned to this bin (2):
- OsKitaake03g358200
- OsKitaake06g104600

Identifier: 3.1.2.4
Parent bin: Carbohydrate metabolism > sucrose metabolism > biosynthesis
